Organism: Lophotis ruficrista. Proteins placed by automatic annotation (unreviewed entries).

Sub-pathway: pyruvate from L-alanine
Step 1 of 1: alanine transaminase (EC 2.6.1.2). Genes: Gpt2 (LOPRUF_R11597, A0A7K8KFV7)
  L-alanine + 2-oxoglutarate = pyruvate + L-glutamate [RHEA:19453]

Pathway: L-alanine degradation via transaminase pathway (amino-acid degradation) in Lophotis ruficrista.
